Nutrient uptake > nitrogen assimilation > ammonium assimilation > glutamate synthase activities
Arabidopsis thaliana, MapMan bin assignment (MapMan store resource 532)

Identifier: 25.1.4.2
Parent bin: Nutrient uptake > nitrogen assimilation > ammonium assimilation
Child terms with annotated genes: Nutrient uptake > nitrogen assimilation > ammonium assimilation > glutamate synthase activities > Fd-dependent glutamate synthase (Fd-GOGAT) (2); Nutrient uptake > nitrogen assimilation > ammonium assimilation > glutamate synthase activities > NADH-dependent glutamate synthase (NADH-GOGAT) (1)

Nutrient uptake > nitrogen assimilation > ammonium assimilation > glutamate synthase activities > Fd-dependent glutamate synthase (Fd-GOGAT) (2):
GLU1 GLU2

Nutrient uptake > nitrogen assimilation > ammonium assimilation > glutamate synthase activities > NADH-dependent glutamate synthase (NADH-GOGAT) (1):
GLT1
